MapMan bin: Protein modification > phosphorylation > CMGC protein kinase superfamily > protein kinase (SRPK)
Species: Malus domestica
Database: MapMan bin assignment (PLAZA 5.0)
Identifier: 18.4.3.5
Parent bin: Protein modification > phosphorylation > CMGC protein kinase superfamily

Genes assigned to this bin (5):
MD02G1114500, MD03G1130900, MD11G1153400, MD12G1100800, MD15G1230200
